One subsystem of AGORA2 Corynebacterium kroppenstedtii DNF00591, a genome-scale metabolic model of Corynebacterium kroppenstedtii DNF00591, version 2.01: 9 reactions and 7 genes.

- 5-amino-1-(5-phospho-D-ribosyl)imidazole-4-carboxylate + H+ => 5-amino-1-(5-phospho-D-ribosyl)imidazole + CO2 in the cytosol. 5aizc decarboxylase (EC 4.1.1.21), encoded by (Corynebacterium_kroppenstedtii_DNF00591__.RAST.CDS.749 and Corynebacterium_kroppenstedtii_DNF00591__.RAST.CDS.750) or Corynebacterium_kroppenstedtii_DNF00591__.RAST.CDS.750 or Corynebacterium_kroppenstedtii_DNF00591__.RAST.CDS.749.
- Adenosine + H2O + H+ => Inosine + Ammonium in the cytosol. Adenosine Deaminase (EC 3.5.4.4), encoded by Corynebacterium_kroppenstedtii_DNF00591__.RAST.CDS.776.
- Inosine + phosphate <=> Hypoxanthine + alpha-D-Ribose 1-phosphate in the cytosol. Purine-Nucleoside Phosphorylase (Inosine) (EC 2.4.2.1, 2.4.2.15), encoded by Corynebacterium_kroppenstedtii_DNF00591__.RAST.CDS.1534.
- Deoxyinosine + phosphate <=> 2-Deoxy-D-ribose 1-phosphate + Hypoxanthine in the cytosol. Purine-Nucleoside Phosphorylase (Deoxyinosine) (EC 2.4.2.1, 2.4.2.4), encoded by Corynebacterium_kroppenstedtii_DNF00591__.RAST.CDS.1534.
- 2-deoxyadenosine + phosphate <=> 2-Deoxy-D-ribose 1-phosphate + Adenine in the cytosol. Purine-Nucleoside Phosphorylase (Deoxyadenosine) (EC 2.4.2.1), encoded by Corynebacterium_kroppenstedtii_DNF00591__.RAST.CDS.1534.
- Deoxyguanosine + phosphate <=> 2-Deoxy-D-ribose 1-phosphate + Guanine in the cytosol. Purine-Nucleoside Phosphorylase (Deoxyguanosine) (EC 2.4.2.1, 2.4.2.4), encoded by Corynebacterium_kroppenstedtii_DNF00591__.RAST.CDS.1534.
- Guanosine + phosphate <=> Guanine + alpha-D-Ribose 1-phosphate in the cytosol. Purine-Nucleoside Phosphorylase (Guanosine) (EC 2.4.2.1, 2.4.2.15), encoded by Corynebacterium_kroppenstedtii_DNF00591__.RAST.CDS.1534.
- Adenosine + H2O => Adenine + D-ribose in the cytosol. adenosine hydrolase (EC 3.2.2.8), encoded by Corynebacterium_kroppenstedtii_DNF00591__.RAST.CDS.661.
- 5-Phospho-alpha-D-ribose 1-diphosphate + Xanthine => Diphosphate + Xanthosine 5-phosphate in the cytosol. xanthine phosphoribosyltransferase (EC 2.4.2.22, 2.4.2.8), encoded by Corynebacterium_kroppenstedtii_DNF00591__.RAST.CDS.818 or Corynebacterium_kroppenstedtii_DNF00591__.RAST.CDS.583.

Subsystem: Purine catabolism